D-Alanine Metabolism (SMP0379504)

Organism: Grimontia hollisae CIP 101886
Category: Metabolite Pathway / Metabolic
Propagated by homology from SMP0000791

Description:
L-Alanine is an essential component of both proteins and Peptidoglycan. Peptidoglycan also contain about three molecules of D-alanine for every L-alanine, comprising of only about 10% of the total alanine synthesized flowing into peptidoglycan. (More info can be found at L-alanine metabolism pathway: PW000788 or SMP0000810) In this pathway, D-amino acid dehydrogenase degrades D-alanine to form pyruvate, pyruvate then serving as a source of carbon for central metabolism. D-alanine can be formed by either biosynthetic alanine racemase or catabolic alanine racemase. D-alanine is required for forming cell wall peptidoglycan (murein). D-alanine is metabolized by ATP driven D-alanine ligase A and B resulting in D-alanyl-D-alanine. This product is incorporated into peptidoglycan biosynthesis.

Reactions among these elements:
1. D-Alanine + Water + an electron-transfer quinone => Ammonium + Pyruvic acid + electron-transfer quinol; catalyst: D-amino acid dehydrogenase

Proteins:
D-alanine--D-alanine ligase; Membrane protein; Pyruvate dehydrogenase

Genes in the diagram:
VHA_002121

Compounds and other labels in the diagram:
1,6-Anhydrous-N-Acetylmuramyl-tetrapeptide; 1,6-Anhydrous-N-Acetylmuramyl-tripeptide; Adenosine diphosphate; Adenosine triphosphate; Ammonium; an electron-transfer quinone; Aspartate; D-Alanine; D-Alanyl-D-alanine; electron-transfer quinol; L-Alanine;  L-Glutamate; Ornithine; Phosphate; Pyruvic acid; Water